TRNA-queuosine biosynthesis in Pseudomonas linyingensis

Class: tRNA modification. Proteins placed by automatic annotation (unreviewed entries).

Member: preQ1 synthase (EC 1.7.1.13). Genes: queF (SAMN05216201_1307, A0A1H7CRC0)
  7-aminomethyl-7-carbaguanine + 2 NADP(+) = 7-cyano-7-carbaguanine + 2 NADPH + 3 H(+) [RHEA:13409]
Member: tRNA-guanosine(34) preQ1 transglycosylase (EC 2.4.2.29). Genes: tgt (SAMN05216201_101225, A0A1H6S064)
  7-aminomethyl-7-carbaguanine + guanosine(34) in tRNA = 7-aminomethyl-7-carbaguanosine(34) in tRNA + guanine [RHEA:24104]
Member: S-adenosylmethionine:tRNA ribosyltransferase-isomerase (EC 2.4.99.17). Genes: queA (SAMN05216201_101224, A0A1H6S954)
  7-aminomethyl-7-carbaguanosine(34) in tRNA + S-adenosyl-L-methionine = epoxyqueuosine(34) in tRNA + adenine + L-methionine + 2 H(+) [RHEA:32155]
Member: epoxyqueuosine reductase (EC 1.17.99.6). Genes: queG (SAMN05216201_10198, A0A1H6RQT1)
  epoxyqueuosine(34) in tRNA + AH2 = queuosine(34) in tRNA + A + H2O [RHEA:32159]
